L-methionine biosynthesis via salvage pathway in Luteimonas gilva

Class: Amino-acid biosynthesis. Proteins placed by automatic annotation (unreviewed entries).

Sub-pathway: L-methionine from S-methyl-5-thio-alpha-D-ribose 1-phosphate
Step 1 of 6: S-methyl-5-thioribose-1-phosphate isomerase (EC 5.3.1.23). Genes: mtnA (FCE95_02190, A0A4U5JTJ0)
  5-(methylsulfanyl)-alpha-D-ribose 1-phosphate = 5-(methylsulfanyl)-D-ribulose 1-phosphate [RHEA:19989]
  5-deoxy-alpha-D-ribose 1-phosphate = 5-deoxy-D-ribulose 1-phosphate [RHEA:61296]
Step 2 of 6: methylthioribulose 1-phosphate dehydratase (EC 4.2.1.109). Genes: mtnB (FCE95_01635, A0A4U5JXU7)
  5-(methylsulfanyl)-D-ribulose 1-phosphate = 5-methylsulfanyl-2,3-dioxopentyl phosphate + H2O [RHEA:15549]
Step 3 of 6: acireductone synthase (EC 3.1.3.77). Genes: mtnC (FCE95_01625, A0A4U5JU48)
  5-methylsulfanyl-2,3-dioxopentyl phosphate + H2O = 1,2-dihydroxy-5-(methylsulfanyl)pent-1-en-3-one + phosphate [RHEA:21700]
Step 5 of 6: acireductone dioxygenase (Ni(2+)-requiring) (EC 1.13.11.53); acireductone dioxygenase (Fe(2+)-requiring) (EC 1.13.11.54). Genes: mtnD (FCE95_01630, A0A4U5JVF2)
  1,2-dihydroxy-5-(methylsulfanyl)pent-1-en-3-one + O2 = 3-(methylsulfanyl)propanoate + CO + formate + 2 H(+) [RHEA:14161]
  1,2-dihydroxy-5-(methylsulfanyl)pent-1-en-3-one + O2 = 4-methylsulfanyl-2-oxobutanoate + formate + 2 H(+) [RHEA:24504]
